Organism: Desulforamulus putei DSM 12395. Proteins placed by automatic annotation (unreviewed entries).

Sub-pathway: L-histidine from 5-phospho-alpha-D-ribose 1-diphosphate
Step 1 of 9: ATP phosphoribosyltransferase (EC 2.4.2.17). Genes: hisG (SAMN02745133_01818, A0A1M4YVR5)
  1-(5-phospho-beta-D-ribosyl)-ATP + diphosphate = 5-phospho-alpha-D-ribose 1-diphosphate + ATP [RHEA:18473]
Step 2 of 9: phosphoribosyl-ATP diphosphatase (EC 3.6.1.31). Genes: hisE (SAMN02745133_00932, A0A1M4VHK2)
  1-(5-phospho-beta-D-ribosyl)-ATP + H2O = 1-(5-phospho-beta-D-ribosyl)-5'-AMP + diphosphate + H(+) [RHEA:22828]
Step 3 of 9: phosphoribosyl-AMP cyclohydrolase (EC 3.5.4.19); phosphoribosyl-ATP diphosphatase (EC 3.6.1.31). Genes: hisI (SAMN02745133_01811, A0A1M4YTY8)
  1-(5-phospho-beta-D-ribosyl)-5'-AMP + H2O = 1-(5-phospho-beta-D-ribosyl)-5-[(5-phospho-beta-D-ribosylamino)methylideneamino]imidazole-4-carboxamide [RHEA:20049]
  1-(5-phospho-beta-D-ribosyl)-ATP + H2O = 1-(5-phospho-beta-D-ribosyl)-5'-AMP + diphosphate + H(+) [RHEA:22828]
Step 4 of 9: 1-(5-phosphoribosyl)-5-[(5-phosphoribosylamino)methylideneamino]imidazole-4-carboxamide isomerase (EC 5.3.1.16). Genes: hisA (SAMN02745133_01813, A0A1M4YTY3)
  1-(5-phospho-beta-D-ribosyl)-5-[(5-phospho-beta-D-ribosylamino)methylideneamino]imidazole-4-carboxamide = 5-[(5-phospho-1-deoxy-D-ribulos-1-ylimino)methylamino]-1-(5-phospho-beta-D-ribosyl)imidazole-4-carboxamide [RHEA:15469]
Step 5 of 9: imidazole glycerol-phosphate synthase (EC 4.3.2.10). Genes: hisF (SAMN02745133_01812, A0A1M4YU51)
  5-[(5-phospho-1-deoxy-D-ribulos-1-ylimino)methylamino]-1-(5-phospho-beta-D-ribosyl)imidazole-4-carboxamide + L-glutamine = D-erythro-1-(imidazol-4-yl)glycerol 3-phosphate + 5-amino-1-(5-phospho-beta-D-ribosyl)imidazole-4-carboxamide + L-glutamate + H(+) [RHEA:24793]
Step 5 of 9: imidazole glycerol-phosphate synthase (EC 4.3.2.10); glutaminase (EC 3.5.1.2). Genes: hisH (SAMN02745133_01814, A0A1M4YVF2)
  5-[(5-phospho-1-deoxy-D-ribulos-1-ylimino)methylamino]-1-(5-phospho-beta-D-ribosyl)imidazole-4-carboxamide + L-glutamine = D-erythro-1-(imidazol-4-yl)glycerol 3-phosphate + 5-amino-1-(5-phospho-beta-D-ribosyl)imidazole-4-carboxamide + L-glutamate + H(+) [RHEA:24793]
  L-glutamine + H2O = L-glutamate + NH4(+) [RHEA:15889]
Step 6 of 9: imidazoleglycerol-phosphate dehydratase (EC 4.2.1.19). Genes: hisB (SAMN02745133_01815, A0A1M4YUC5)
  D-erythro-1-(imidazol-4-yl)glycerol 3-phosphate = 3-(imidazol-4-yl)-2-oxopropyl phosphate + H2O [RHEA:11040]
Step 7 of 9: histidinol-phosphate transaminase (EC 2.6.1.9). Genes: hisC (SAMN02745133_01816, A0A1M4YUF2)
  L-histidinol phosphate + 2-oxoglutarate = 3-(imidazol-4-yl)-2-oxopropyl phosphate + L-glutamate [RHEA:23744]
Step 8 of 9: histidinol-phosphatase (EC 3.1.3.15). Genes: SAMN02745133_00580 (A0A1M4U4I3), SAMN02745133_01363 (A0A1M4X4D7), SAMN02745133_02591 (A0A1M5BHT8)
  L-histidinol phosphate + H2O = L-histidinol + phosphate [RHEA:14465]
Step 9 of 9: histidinol dehydrogenase (EC 1.1.1.23). Genes: hisD (SAMN02745133_01817, A0A1M4YUG1)
  L-histidinol + 2 NAD(+) + H2O = L-histidine + 2 NADH + 3 H(+) [RHEA:20641]

Not placed at a step:
Other members. Genes: hisZ (SAMN02745133_01819, A0A1M4YUG9)

Pathway: L-histidine biosynthesis (amino-acid biosynthesis) in Desulforamulus putei DSM 12395.
